Beta oxidation of hexanoyl-CoA to butanoyl-CoA

Organism: Canis familiaris
Source: Reactome R-CFA-77350; GO: fatty acid beta-oxidation (GO:0006635)

Inferred computationally, by protein orthology, from the curated human pathway; names of forms and residue numbers follow that pathway's proteins.

Parent pathway: mitochondrial fatty acid beta-oxidation of saturated fatty acids

Steps in order:

Reaction 1: Hexanoyl-CoA+FAD => trans-Hex-2-enoyl-CoA+FADH2
Inputs: HX-CoA + H+ + FAD
Outputs: FADH2 + trans-Hex-2-enoyl-CoA
Takes place in: mitochondrial matrix
Catalysed by: ACADS tetramer, acyl-CoA dehydrogenase activity (EC 1.3.99.3)
Where:
  HX-CoA = hexanoyl-CoA(4-)
  ACADS tetramer = complex of 4 ACADS
Evidence (PubMed): 13295225, 3597357
Follows, from another pathway: 3-oxooctanoyl-CoA + CoA => hexanoyl-CoA + acetyl-CoA (in Beta oxidation of octanoyl-CoA to hexanoyl-CoA)
Followed by: step 2
Leads on, in another pathway, to: Reducing equivalents from beta-oxidation of fatty acids transfer to ETF (in Respiratory electron transport)

Reaction 2: trans-Hex-2-enoyl-CoA+H2O<=>(S)-Hydroxyhexanoyl-CoA
Inputs: H2O + trans-Hex-2-enoyl-CoA
Outputs: (S)-Hydroxyhexanoyl-CoA
Takes place in: mitochondrial matrix
Catalysed by: ECHS1 hexamer, enoyl-CoA hydratase activity (active unit: ECHS1) (EC 4.2.1.17)
Where:
  (S)-Hydroxyhexanoyl-CoA = (S)-3-hydroxyhexanoyl-CoA(4-)
  ECHS1 hexamer = complex of 6 ECHS1
Evidence (PubMed): 13295248
Followed by: step 3

Reaction 3: (S)-Hydroxyhexanoyl-CoA+NAD => 3-Oxohexanoyl-CoA+NADH+H
Inputs: (S)-Hydroxyhexanoyl-CoA + NAD
Outputs: H+ + NADH + 3-Oxohexanoyl-CoA
Takes place in: mitochondrial matrix
Catalysed by: HADH dimer, (3S)-3-hydroxyacyl-CoA dehydrogenase (NAD+) activity (EC 1.1.1.35)
Where:
  HADH dimer = complex of 2 HADH
Evidence (PubMed): 8687463
Followed by: step 4
Leads on, in another pathway, to: NADH enters the respiratory chain at Complex I (in Respiratory electron transport)

Reaction 4: 3-oxohexanoyl-CoA + CoA => butanoyl-CoA + acetyl-CoA
Inputs: CoA + 3-Oxohexanoyl-CoA
Outputs: Ac-CoA + BT-CoA
Takes place in: mitochondrial matrix
Catalysed by: Trifunctional Protein, acetyl-CoA C-acyltransferase activity (EC 2.3.1.16)
Where:
  CoA = coenzyme A(4-)
  Ac-CoA = acetyl-CoA(4-)
  BT-CoA = butyryl-CoA(4-)
  Trifunctional Protein = complex of 2 HADHA, 2 HADHB
Evidence (PubMed): 1550553
Leads on, in another pathway, to: Butanoyl-CoA+FAD => Crotonoyl-CoA+FADH2 (in Beta oxidation of butanoyl-CoA to acetyl-CoA)

Participating genes (5): ACADS, ECHS1, HADH, HADHA, HADHB